UMP biosynthesis via de novo pathway in Bacillus coahuilensis p1.1.43

Class: Pyrimidine metabolism. Proteins placed by automatic annotation (unreviewed entries).

Sub-pathway: (S)-dihydroorotate from bicarbonate
Step 1 of 3: carbamoyl-phosphate synthase (glutamine-hydrolyzing) (EC 6.3.5.5); glutaminase (EC 3.5.1.2). Genes: carA (Q75_05795, A0A147K9J6)
  hydrogencarbonate + L-glutamine + 2 ATP + H2O = carbamoyl phosphate + L-glutamate + 2 ADP + phosphate + 2 H(+) [RHEA:18633]
  L-glutamine + H2O = L-glutamate + NH4(+) [RHEA:15889]
Step 1 of 3: carbamoyl-phosphate synthase (glutamine-hydrolyzing) (EC 6.3.5.5); carbamoyl-phosphate synthase (ammonia) (EC 6.3.4.16). Genes: carB (Q75_05800, A0A147K9C5)
  hydrogencarbonate + L-glutamine + 2 ATP + H2O = carbamoyl phosphate + L-glutamate + 2 ADP + phosphate + 2 H(+) [RHEA:18633]
  hydrogencarbonate + NH4(+) + 2 ATP = carbamoyl phosphate + 2 ADP + phosphate + 2 H(+) [RHEA:18029]
Step 2 of 3: aspartate carbamoyltransferase (EC 2.1.3.2). Genes: pyrB (Q75_05785, A0A147K9D5)
  carbamoyl phosphate + L-aspartate = N-carbamoyl-L-aspartate + phosphate + H(+) [RHEA:20013]
Step 3 of 3: dihydroorotase (EC 3.5.2.3). Genes: pyrC (Q75_05790, A0A147K9E8)
  (S)-dihydroorotate + H2O = N-carbamoyl-L-aspartate + H(+) [RHEA:24296]

Sub-pathway: orotate from (S)-dihydroorotate (NAD(+) route)
Step 1 of 1: dihydroorotate dehydrogenase (NAD(+)) (EC 1.3.1.14). Genes: pyrD (Q75_05810, A0A147K9H2)
  (S)-dihydroorotate + NAD(+) = orotate + NADH + H(+) [RHEA:13513]
  (S)-dihydroorotate + A = orotate + AH2 [RHEA:18073]

Sub-pathway: UMP from orotate
Step 1 of 2: orotate phosphoribosyltransferase (EC 2.4.2.10). Genes: pyrE (Q75_05820, A0A147K9E1)
  orotidine 5'-phosphate + diphosphate = orotate + 5-phospho-alpha-D-ribose 1-diphosphate [RHEA:10380]
Step 2 of 2: orotidine-5'-phosphate decarboxylase (EC 4.1.1.23). Genes: pyrF (Q75_05815, A0A147K9C8)
  orotidine 5'-phosphate + H(+) = UMP + CO2 [RHEA:11596]

Not placed at a step:
Other members. Genes: pyrK (Q75_05805, A0A147K9K3)
